Organism: Natronorubrum daqingense. Proteins placed by automatic annotation (unreviewed entries).

Sub-pathway: L-homoserine from L-aspartate
Step 1 of 3: aspartate kinase (EC 2.7.2.4). Genes: SAMN05421809_3132 (A0A1N7FA36)
  L-aspartate + ATP = 4-phospho-L-aspartate + ADP [RHEA:23776]

Sub-pathway: O-acetyl-L-homoserine from L-homoserine
Step 1 of 1: homoserine O-acetyltransferase (EC 2.3.1.31). Genes: metXA (SAMN05421809_2904, A0A1N7EW16)
  L-homoserine + acetyl-CoA = O-acetyl-L-homoserine + CoA [RHEA:13701]

Not placed at a step:
Other members. Genes: SAMN05421809_1780 (A0A1N7CMG8)

Pathway: L-methionine biosynthesis via de novo pathway (amino-acid biosynthesis) in Natronorubrum daqingense.
